Molybdopterin biosynthesis in Methanothermus fervidus DSM 2088

Genome GCF_000166095.1 (Euryarchaeota); 9 of 12 orthologous groups present.

- ModA, ABC-type molybdate transport system, periplasmic component (COG0725): MFER_RS04270 (WP_013413915.1, 261 aa), MFER_RS04995 (WP_013414058.1, 342 aa)
- ModC, ABC-type molybdate transport system, ATPase component (COG4148): MFER_RS01635 (WP_013413403.1, 224 aa)
- MoaA, GTP 3',8-cyclase MoaA (COG2896; EC 4.1.99.22): MFER_RS05955 (WP_013414224.1, 308 aa), MFER_RS06595 (WP_013414346.1, 231 aa)
  GTP + AH2 + S-adenosyl-L-methionine = (8S)-3',8-cyclo-7,8-dihydroguanosine 5'-triphosphate + 5'-deoxyadenosine + L-methionine + A + H(+)
- MoaC, Molybdenum cofactor biosynthesis enzyme MoaC (COG0315; EC 4.6.1.17): MFER_RS03485 (WP_013413761.1, 148 aa)
  (8S)-3',8-cyclo-7,8-dihydroguanosine 5'-triphosphate = cyclic pyranopterin phosphate + diphosphate
- MoaE, Molybdopterin synthase catalytic subunit MoaE (COG0314; EC 2.8.1.12): MFER_RS06635 (WP_013414354.1, 128 aa)
  2 [molybdopterin-synthase sulfur-carrier protein]-C-terminal-Gly-aminoethanethioate + cyclic pyranopterin phosphate + H2O = molybdopterin + 2 [molybdopterin-synthase sulfur-carrier protein]-C-terminal Gly-Gly + 2 H(+)
- MobA, Molybdopterin-guanine dinucleotide biosynthesis protein A (COG0746; EC 2.7.7.77): MFER_RS00995 (WP_013413274.1, 196 aa)
  Mo-molybdopterin + GTP + H(+) = Mo-molybdopterin guanine dinucleotide + diphosphate
- MobB, Molybdopterin-guanine dinucleotide biosynthesis adapter protein (COG1763): MFER_RS05985 (WP_013414230.1, 225 aa)
- MoeA, Molybdopterin Mo-transferase (COG0303; EC 2.10.1.1): MFER_RS01505 (WP_013413377.1, 405 aa), MFER_RS02055 (WP_013413487.1, 407 aa)
  adenylyl-molybdopterin + molybdate = Mo-molybdopterin + AMP + H(+)
- MoaB, Molybdopterin adenylyltransferase MoaB/MogA (COG0521; EC 2.7.7.75): MFER_RS00705 (WP_013413218.1, 167 aa)
  molybdopterin + ATP + H(+) = adenylyl-molybdopterin + diphosphate
Not found in this genome: ModB (COG4149), MoaD (COG1977), ThiF (COG0476)
